A KEGG organism pathway
Organism: Brevibacterium aurantiacum (Prokaryotes > Bacteria > Actinomycetota > Brevibacterium)
The steps and any description are KEGG's general ones. This genome's genes are matched to them by orthology.

Reactions
* 2-Oxoglutarate + Taurine => L-Glutamate + Sulfoacetaldehyde. Taurine + 2-Oxoglutarate <=> Sulfoacetaldehyde + L-Glutamate (R01684, EC 2.6.1.55). Catalysed by taurine---2-oxoglutarate transaminase: BLSMQ_0759, BLSMQ_3414.
* L-Glutamate => 2-Oxoglutarate. L-Glutamate + NAD+ + H2O <=> 2-Oxoglutarate + Ammonia + NADH + H+ (R00243, EC 1.4.1.2). Catalysed by glutamate dehydrogenase: BLSMQ_1533.
* Taurine => 5-L-Glutamyl-taurine. (5-L-Glutamyl)-peptide + Taurine <=> Peptide + 5-L-Glutamyl-taurine (R01687, EC 2.3.2.2). Catalysed by gamma-glutamyltranspeptidase / glutathione hydrolase: BLSMQ_0206.
* L-Alanine <=> Pyruvate. L-Alanine + NAD+ + H2O <=> Pyruvate + Ammonia + NADH + H+ (R00396, EC 1.4.1.1). Catalysed by alanine dehydrogenase: BLSMQ_1944.

Name of this pathway: Taurine and hypotaurine metabolism - Brevibacterium aurantiacum
KEGG pathway blin00430
Class: Metabolism > Metabolism of other amino acids
